Phosphatidylcholine biosynthesis in Penicilliopsis zonata CBS 506.65

Class: Phospholipid metabolism. Proteins placed by automatic annotation (unreviewed entries).

Member: phosphatidylethanolamine N-methyltransferase (EC 2.1.1.17). Genes: ASPZODRAFT_333962 (A0A1L9SVL2)
  a 1,2-diacyl-sn-glycero-3-phosphoethanolamine + S-adenosyl-L-methionine = a 1,2-diacyl-sn-glycero-3-phospho-N-methylethanolamine + S-adenosyl-L-homocysteine + H(+) [RHEA:11164]
Member: phosphatidyl-N-methylethanolamine N-methyltransferase (EC 2.1.1.71). Genes: ASPZODRAFT_138930 (A0A1L9SQN3)
  a 1,2-diacyl-sn-glycero-3-phospho-N,N-dimethylethanolamine + S-adenosyl-L-methionine = a 1,2-diacyl-sn-glycero-3-phosphocholine + S-adenosyl-L-homocysteine + H(+) [RHEA:32739]
  a 1,2-diacyl-sn-glycero-3-phospho-N-methylethanolamine + S-adenosyl-L-methionine = a 1,2-diacyl-sn-glycero-3-phospho-N,N-dimethylethanolamine + S-adenosyl-L-homocysteine + H(+) [RHEA:32735]
